Purine nucleoside salvage in Tepidibacillus decaturensis

Class: Purine metabolism. Proteins placed by automatic annotation (unreviewed entries).

Member: purine-nucleoside phosphorylase (EC 2.4.2.1). Genes: U473_04425 (A0A135L2U0), U473_04420 (A0A135L3A6)
  a purine 2'-deoxy-D-ribonucleoside + phosphate = a purine nucleobase + 2-deoxy-alpha-D-ribose 1-phosphate [RHEA:36431]
